Pathway: ABC transporters - Periplaneta americana (American cockroach)
KEGG pathway pame02010
Organism: Periplaneta americana (American cockroach) (Eukaryotes > Animals > Insects > other Insecta)
Projected from a reference pathway through KEGG orthologs, so not all of it need apply to this organism.
Class: Environmental Information Processing > Membrane transport

The ATP-binding cassette (ABC) transporters form one of the largest known protein families, and are widespread in bacteria, archaea, and eukaryotes. They couple ATP hydrolysis to active transport of a wide variety of substrates such as ions, sugars, lipids, sterols, peptides, proteins, and drugs. The structure of a prokaryotic ABC transporter usually consists of three components; typically two integral membrane proteins each having six transmembrane segments, two peripheral proteins that bind and hydrolyze ATP, and a periplasmic (or lipoprotein) substrate-binding protein. Many of the genes for the three components form operons as in fact observed in many bacterial and archaeal genomes. On the other hand, in a typical eukaryotic ABC transporter, the membrane spanning protein and the ATP-binding protein are fused, forming a multi-domain protein with the membrane-spanning domain (MSD) and the nucleotide-binding domain (NBD).

[Genes]
- 138699463: phospholipid-transporting ATPase ABCA3-like isoform X1 [K05643]
- 138699464: phospholipid-transporting ATPase ABCA3-like [K05643]
- 138699465: phospholipid-transporting ATPase ABCA3-like isoform X1 [K05643]
- 138701890: phospholipid-transporting ATPase ABCA3-like isoform X1 [K05643]
- 138711713: cholesterol transporter ABCA5-like isoform X1 [K05648]
- 138693076: mitochondrial potassium channel ATP-binding subunit isoform X1 [K05655]
- 138711079: ATP-binding cassette sub-family [K05657]
- 138697766: phosphatidylcholine translocator ABCB4-like isoform X1 [K05658; EC 7.6.2.2]
- Mdr49 (138698438): (RefSeq) multidrug resistance protein homolog 49 isoform X1 [K05658; EC 7.6.2.2]
- 138698439: multidrug resistance protein homolog 49-like [K05658; EC 7.6.2.2]
- 138700874: ATP-dependent translocase ABCB1-like isoform X1 [K05658; EC 7.6.2.2]
- 138701016: ATP-dependent translocase ABCB1-like [K05658; EC 7.6.2.2]
- Mdr50 (138701017): (RefSeq) ATP-dependent translocase ABCB1 [K05658; EC 7.6.2.2]
- Hmt-1 (138690991): (RefSeq) ATP-binding cassette sub-family [K05661]
- ABCB7 (138691150): (RefSeq) iron-sulfur clusters transporter ABCB7, mitochondrial isoform X1 [K05662]
- MRP (138709003): (RefSeq) multidrug resistance-associated protein 1 isoform X1 [K05665; EC 7.6.2.3]
